MapMan bin: Photosynthesis > photophosphorylation > photosystem II > assembly > chaperone-like assembly factor (SCO2/CYO1)
Species: Triticum dicoccoides
Database: MapMan bin assignment (PLAZA 5.0)
Identifier: 1.1.1.3.16
Parent bin: Photosynthesis > photophosphorylation > photosystem II > assembly

Genes assigned to this bin (1):
- TRIDC5AG037730
